Pathway: Phosphonate and phosphinate metabolism - Ruminococcus sp. SR1/5
KEGG pathway rum00440
Organism: Ruminococcus sp. SR1/5 (Prokaryotes > Bacteria > Clostridia > Ruminococcus)
The steps and any description are KEGG's general ones. This genome's genes are matched to them by orthology.
Only part of this genome's gene assignments is listed here.
Class: Metabolism > Metabolism of other amino acids

## Reactions
N-Trimethyl-2-aminoethylphosphonate => CMP-N-trimethyl-2-aminoethylphosphonate. CTP + N-Trimethyl-2-aminoethylphosphonate <=> Diphosphate + CMP-N-trimethyl-2-aminoethylphosphonate (R02590, EC 2.7.7.15). Catalysed by choline-phosphate cytidylyltransferase: CK1_13000.
